Solute transport > carrier-mediated transport > IT superfamily > proton:sodium cation antiporter (NHD)
Physcomitrium patens, MapMan bin assignment (MapMan store resource 542)

Identifier: 24.2.7.3
Parent bin: Solute transport > carrier-mediated transport > IT superfamily

Genes assigned to this bin (2):
- pp3c12_4070v3.1
- pp3c4_21490v3.1
